Vitamin B6 metabolism - Geobacter sulfurreducens PCA
KEGG pathway gsu00750
Organism: Geobacter sulfurreducens PCA (Prokaryotes > Bacteria > Thermodesulfobacteriota > Geobacter)
Projected from a reference pathway through KEGG orthologs, so not all of it need apply to this organism.
Class: Metabolism > Metabolism of cofactors and vitamins

Reactions
  O-Phospho-4-hydroxy-L-threonine => 2-Amino-3-oxo-4-phosphonooxybutyrate. O-Phospho-4-hydroxy-L-threonine + NAD+ <=> 2-Amino-3-oxo-4-phosphonooxybutyrate + NADH + H+ (R05681, EC 1.1.1.262). Catalysed by 4-hydroxythreonine-4-phosphate dehydrogenase: pdxA (GSU0115).
  2-Amino-3-oxo-4-phosphonooxybutyrate => 3-Amino-2-oxopropyl phosphate. 2-Amino-3-oxo-4-phosphonooxybutyrate <=> 3-Amino-2-oxopropyl phosphate + CO2 (R07406, EC 1.1.1.262). Catalysed by 4-hydroxythreonine-4-phosphate dehydrogenase: pdxA.
  3-Amino-2-oxopropyl phosphate => Pyridoxine phosphate. 3-Amino-2-oxopropyl phosphate + 1-Deoxy-D-xylulose 5-phosphate <=> Pyridoxine phosphate + Orthophosphate + 2 H2O (R05838, EC 2.6.99.2). Catalysed by pyridoxine 5-phosphate synthase: pdxJ (GSU1804).
  O-Phospho-4-hydroxy-L-threonine => 4-Hydroxy-L-threonine. O-Phospho-4-hydroxy-L-threonine + H2O <=> 4-Hydroxy-L-threonine + Orthophosphate (R05086, EC 4.2.3.1). Catalysed by threonine synthase: thrC (GSU1695).

Compounds on the reference map, across all species
Pyridoxal phosphate; L-Glutamine; D-Ribose 5-phosphate; D-Glyceraldehyde 3-phosphate; Succinate semialdehyde; Pyridoxal; Glycolaldehyde; D-Erythrose 4-phosphate; Pyridoxine; Pyridoxamine; Pyridoxine phosphate; Pyridoxamine phosphate; 4-Pyridoxate; 4-Pyridoxolactone; 2-(Acetamidomethylene)succinate; 3-Hydroxy-2-methylpyridine-5-carboxylate; 4-Phospho-D-erythronate; 2-(Hydroxymethyl)-4-oxobutanoate; 3-Hydroxy-2-methylpyridine-4,5-dicarboxylate; 2-(Hydroxymethyl)-3-(acetamidomethylene)succinate; 3-Hydroxy-4-hydroxymethyl-2-methylpyridine-5-carboxylate; 2-Methyl-3-hydroxy-5-formylpyridine-4-carboxylate; Isopyridoxal; 5-Pyridoxolactone; 2-Oxo-3-hydroxy-4-phosphobutanoate; O-Phospho-4-hydroxy-L-threonine; 4-Hydroxy-L-threonine; 2-Amino-3-oxo-4-phosphonooxybutyrate; 3-Amino-2-oxopropyl phosphate

Related pathways
  Glycolysis / Gluconeogenesis; Pentose phosphate pathway; Glyoxylate and dicarboxylate metabolism; Butanoate metabolism; Thiamine metabolism
